Glycerophospholipid metabolism - Croceimicrobium hydrocarbonivorans
KEGG pathway chyd00564
Organism: Croceimicrobium hydrocarbonivorans (Prokaryotes > Bacteria > Bacteroidota > Croceimicrobium)
Genes are placed on KEGG's reference pathway by orthology. The organism may not use every step.
Class: Metabolism > Lipid metabolism

Phosphatidylethanolamine (PE) biosynthesis, PA => PS => PE (module M00093, complete in this genome)
1) Phosphatidate => CDP-diacylglycerol. CTP + Phosphatidate <=> Diphosphate + CDP-diacylglycerol (R01799, EC 2.7.7.41). Catalysed by phosphatidate cytidylyltransferase: H4K34_03605.
2) CDP-diacylglycerol => Phosphatidylserine. CDP-diacylglycerol + L-Serine <=> CMP + Phosphatidylserine (R01800, EC 2.7.8.8). Catalysed by CDP-diacylglycerol---serine O-phosphatidyltransferase: H4K34_12265.
3) Phosphatidylserine => Phosphatidylethanolamine. Phosphatidylserine <=> Phosphatidylethanolamine + CO2 (R02055, EC 4.1.1.65). Catalysed by phosphatidylserine decarboxylase: H4K34_03610.

Further reactions
* sn-Glycero-3-phosphocholine => sn-Glycerol 3-phosphate + Choline. sn-Glycero-3-phosphocholine + H2O <=> Choline + sn-Glycerol 3-phosphate (R01030, EC 3.1.4.46). Catalysed by glycerophosphoryl diester phosphodiesterase: H4K34_05220, H4K34_05345, H4K34_15005.
* sn-Glycerol 3-phosphate <=> Glycerone phosphate. sn-Glycerol 3-phosphate + NAD+ <=> Glycerone phosphate + NADH + H+ (R00842, EC 1.1.1.94). Catalysed by glycerol-3-phosphate dehydrogenase (NAD(P)+): H4K34_08725.
* 1-Acyl-sn-glycerol 3-phosphate => Phosphatidate. Phosphatidate + CoA <=> 1-Acyl-sn-glycerol 3-phosphate + Acyl-CoA (R02241, EC 2.3.1.51). Catalysed by 1-acyl-sn-glycerol-3-phosphate acyltransferase: H4K34_07685.
* sn-Glycerol 3-phosphate <=> Glycerone phosphate. sn-Glycerol 3-phosphate + NADP+ <=> Glycerone phosphate + NADPH + H+ (R00844, EC 1.1.1.94). Catalysed by glycerol-3-phosphate dehydrogenase (NAD(P)+): H4K34_08725.
* sn-Glycerol 3-phosphate => 1-Acyl-sn-glycerol 3-phosphate. Acyl phosphate + sn-Glycerol 3-phosphate <=> 1-Acyl-sn-glycerol 3-phosphate + Orthophosphate (R12241, EC 2.3.1.275). Catalysed by acyl phosphate:glycerol-3-phosphate acyltransferase: plsY (H4K34_13955).
* sn-Glycero-3-phosphoethanolamine => Ethanolamine + sn-Glycerol 3-phosphate. sn-Glycero-3-phosphoethanolamine + H2O <=> Ethanolamine + sn-Glycerol 3-phosphate (R01470, EC 3.1.4.46). Catalysed by glycerophosphoryl diester phosphodiesterase: H4K34_05220, H4K34_05345, H4K34_15005.
* Phosphatidylglycerophosphate => Phosphatidylglycerol. Phosphatidylglycerophosphate + H2O <=> Phosphatidylglycerol + Orthophosphate (R02029, EC 3.1.3.27). Catalysed by phosphatidylglycerophosphatase C: H4K34_10200.
* CDP-diacylglycerol + Phosphatidylglycerol => Cardiolipin. Phosphatidylglycerol + CDP-diacylglycerol <=> Cardiolipin + CMP (R02030, EC 2.7.8.41). Catalysed by cardiolipin synthase (CMP-forming): H4K34_00235.

Modules complete in this genome
* Phosphatidylethanolamine (PE) biosynthesis, PA => PS => PE (M00093)
